A KEGG organism pathway
Organism: Streptomyces decoyicus (Prokaryotes > Bacteria > Actinomycetota > Streptomyces)
Genes are placed on KEGG's reference pathway by orthology. The organism may not use every step.

Genes:
- nth (K7C20_20485): endonuclease III [K10773; EC 3.2.2.-, 4.2.99.18]
- K7C20_32810: uracil-DNA glycosylase [K03648; EC 3.2.2.27]
- K7C20_04015: uracil-DNA glycosylase [K03648; EC 3.2.2.27]
- K7C20_21105: A/G-specific adenine glycosylase [K03575; EC 3.2.2.31]
- K7C20_08455: DNA-3-methyladenine glycosylase [K03652; EC 3.2.2.21]
- mutM (K7C20_26430): bifunctional DNA-formamidopyrimidine glycosylase/DNA-(apurinic or apyrimidinic site) lyase [K10563; EC 3.2.2.23, 4.2.99.18]
- K7C20_36360: Fpg/Nei family DNA glycosylase [K10563; EC 3.2.2.23, 4.2.99.18]
- K7C20_10445: zf-TFIIB domain-containing protein [K10563; EC 3.2.2.23, 4.2.99.18]
- K7C20_27140: Fpg/Nei family DNA glycosylase [K05522; EC 3.2.2.-, 4.2.99.18]
- K7C20_12760: Fpg/Nei family DNA glycosylase [K05522; EC 3.2.2.-, 4.2.99.18]
- K7C20_29140: hypothetical protein [K13529; EC 3.2.2.21]
- K7C20_30035: helix-turn-helix domain-containing protein [K13529; EC 3.2.2.21]
- K7C20_34335: helix-turn-helix domain-containing protein [K13529; EC 3.2.2.21]
- K7C20_24280: DNA-3-methyladenine glycosylase I [K01246; EC 3.2.2.20]
- mug (K7C20_33980): G/U mismatch-specific DNA glycosylase [K03649; EC 3.2.2.28]
- K7C20_36375: UdgX family uracil-DNA binding protein [K21929; EC 3.2.2.27]
- K7C20_03195: uracil-DNA glycosylase [K21929; EC 3.2.2.27]
- xth (K7C20_29780): exodeoxyribonuclease III [K01142; EC 3.1.11.2]
- xth (K7C20_15520): exodeoxyribonuclease III [K01142; EC 3.1.11.2]
- K7C20_10035: deoxyribonuclease IV [K01151; EC 3.1.21.2]
- polA (K7C20_09385): DNA polymerase I [K02335; EC 2.7.7.7]
- ligA (K7C20_25975): NAD-dependent DNA ligase LigA [K01972; EC 6.5.1.2]

Name of this pathway: Base excision repair - Streptomyces decoyicus
KEGG pathway sdw03410
Class: Genetic Information Processing > Replication and repair
